MapMan bin: Coenzyme metabolism > chlorophyll metabolism > chlorophyll catabolism > chlorophyll b reductase complex
Species: Selaginella moellendorffii
Database: MapMan bin assignment (PLAZA 5.0)
Identifier: 7.13.2.4
Parent bin: Coenzyme metabolism > chlorophyll metabolism > chlorophyll catabolism
Child terms with annotated genes: Coenzyme metabolism > chlorophyll metabolism > chlorophyll catabolism > chlorophyll b reductase complex > component NYC1 (1)

Coenzyme metabolism > chlorophyll metabolism > chlorophyll catabolism > chlorophyll b reductase complex > component NYC1 (1):
- SMO013G0024
